# Taurine and hypotaurine metabolism - Corynebacterium tuberculostearicum
KEGG pathway ctub00430
Organism: Corynebacterium tuberculostearicum (Prokaryotes > Bacteria > Actinomycetota > Corynebacterium)
The steps and any description are KEGG's general ones. This genome's genes are matched to them by orthology.
Class: Metabolism > Metabolism of other amino acids

## Reactions
Acetyl-CoA <=> Acetyl phosphate. Acetyl-CoA + Orthophosphate <=> CoA + Acetyl phosphate (R00230, EC 2.3.1.8). Catalysed by phosphate acetyltransferase: pta (I6I74_03975).
L-Alanine <=> Pyruvate. L-Alanine + NAD+ + H2O <=> Pyruvate + Ammonia + NADH + H+ (R00396, EC 1.4.1.1). Catalysed by alanine dehydrogenase: ald (I6I74_02790).
